Protoheme biosynthesis in Streptomyces cadmiisoli

Class: Porphyrin-containing compound metabolism. Proteins placed by automatic annotation (unreviewed entries).

Member: coproporphyrinogen III oxidase (coproporphyrin-forming) (EC 1.3.3.15). Genes: hemG (DN051_10750, A0A2Z4IVC2)
  coproporphyrinogen III + 3 O2 = coproporphyrin III + 3 H2O2 [RHEA:43436]
Member: coproporphyrin ferrochelatase (EC 4.99.1.9). Genes: cpfC (DN051_11240, A0A2Z4IX23)
  Fe-coproporphyrin III + 2 H(+) = coproporphyrin III + Fe(2+) [RHEA:49572]
